L-valine biosynthesis in Kingella negevensis

Class: Amino-acid biosynthesis. Proteins placed by automatic annotation (unreviewed entries).

Sub-pathway: L-valine from pyruvate
Step 1 of 4: acetolactate synthase (EC 2.2.1.6). Genes: ilvI (KEBURONENSIS_00184, A0A238HFL7), ilvH (KEBURONENSIS_00185, A0A238TB64)
  2 pyruvate + H(+) = (2S)-2-acetolactate + CO2 [RHEA:25249]
Step 2 of 4: ketol-acid reductoisomerase (NADP(+)) (EC 1.1.1.86); ketol-acid reductoisomerase [NAD(P)(+)] (EC 1.1.1.383). Genes: ilvC (KEBURONENSIS_01273, A0A238TB99)
  (2R)-2,3-dihydroxy-3-methylbutanoate + NADP(+) = (2S)-2-acetolactate + NADPH + H(+) [RHEA:22068]
  (2R,3R)-2,3-dihydroxy-3-methylpentanoate + NADP(+) = (S)-2-ethyl-2-hydroxy-3-oxobutanoate + NADPH + H(+) [RHEA:13493]
Step 3 of 4: dihydroxy-acid dehydratase (EC 4.2.1.9). Genes: ilvD (KEBURONENSIS_01939, A0A238HHG2)
  (2R,3R)-2,3-dihydroxy-3-methylpentanoate = (S)-3-methyl-2-oxopentanoate + H2O [RHEA:27694]
  (2R)-2,3-dihydroxy-3-methylbutanoate = 3-methyl-2-oxobutanoate + H2O [RHEA:24809]
Step 4 of 4: branched-chain-amino-acid transaminase (EC 2.6.1.42). Genes: ilvE (KEBURONENSIS_00783, A0A238HFJ6)
  L-isoleucine + 2-oxoglutarate = (S)-3-methyl-2-oxopentanoate + L-glutamate [RHEA:24801]
  L-valine + 2-oxoglutarate = 3-methyl-2-oxobutanoate + L-glutamate [RHEA:24813]
  L-leucine + 2-oxoglutarate = 4-methyl-2-oxopentanoate + L-glutamate [RHEA:18321]
